LPS lipid A biosynthesis in Phaeobacter porticola

Class: Bacterial outer membrane biogenesis. Proteins placed by automatic annotation (unreviewed entries).

Member: UDP-N-acetylglucosamine diphosphorylase (EC 2.7.7.23); glucosamine-1-phosphate N-acetyltransferase (EC 2.3.1.157). Genes: glmU (PhaeoP97_00995, A0A1L3I2Y5)
  N-acetyl-alpha-D-glucosamine 1-phosphate + UTP + H(+) = UDP-N-acetyl-alpha-D-glucosamine + diphosphate [RHEA:13509]
  alpha-D-glucosamine 1-phosphate + acetyl-CoA = N-acetyl-alpha-D-glucosamine 1-phosphate + CoA + H(+) [RHEA:13725]
